mRNA surveillance pathway - Chelonus insularis
KEGG pathway cins03015
Organism: Chelonus insularis (Eukaryotes > Animals > Insects > Hymenoptera)
Projected from a reference pathway through KEGG orthologs, so not all of it need apply to this organism.
Class: Genetic Information Processing > Translation

Interactions and regulation (reference wiring, genes placed by orthology)
- Cbp80 binds Cbp20 and Upf1.
- Cpsf5 binds Cpsf6.
- The complex of Cpsf73 + CPSF2 + CPSF1 + Clp binds the complex of Wdr33 + Wdr82 + 118065979 [PPP1C]/118075127 [PPP1C] + Ssu72.
- Sym binds the complex of CstF50 + CstF64 + su(f).
- msi/Rbp6/Hrb27C binds pAbp.
- eRF1 binds the complex of Upf1 + Upf2.
- The complex of Upf1 + Upf2 binds eRF3.
- eRF3 binds pAbp.
- HBS1 binds pelo.

Genes
- Cbp80 (118067560): nuclear cap-binding protein subunit 1 [K12882]
- Cbp20 (118070724): nuclear cap-binding protein subunit 2 [K12883]
- tsu (118072980): RNA-binding protein 8A [K12876]
- mago (118069480): protein mago nashi homolog [K12877]
- 118068079: eukaryotic initiation factor 4A-III [K13025; EC 5.6.2.7]
- Bin1 (118069363): histone deacetylase complex subunit SAP18 [K14324]
- 118073173: RNA-binding protein with serine-rich domain 1-like [K14325]
- Ref1 (118075021): THO complex subunit 4 [K12881]
- Dbp80 (118072077): DEAD-box helicase Dbp80 [K18655; EC 5.6.2.7]
- Nxt1 (118069270): NTF2-related export protein [K14285]
- Hel25E (118073837): ATP-dependent RNA helicase WM6 [K12812; EC 5.6.2.7]
- Pym (118073960): partner of Y14 and mago [K14294]
- 118064162: mRNA-capping enzyme-like [K13917; EC 2.7.7.50, 3.6.1.74]
- 118064873: mRNA-capping enzyme-like [K13917; EC 2.7.7.50, 3.6.1.74]
- 118065309: mRNA-capping enzyme-like [K13917; EC 2.7.7.50, 3.6.1.74]
- 118065310: mRNA-capping enzyme-like [K13917; EC 2.7.7.50, 3.6.1.74]
- 118065311: mRNA-capping enzyme-like [K13917; EC 2.7.7.50, 3.6.1.74]
- 118065313: mRNA-capping enzyme-like [K13917; EC 2.7.7.50, 3.6.1.74]
- 118065452: mRNA-capping enzyme-like [K13917; EC 2.7.7.50, 3.6.1.74]
- 118065604: mRNA-capping enzyme-like [K13917; EC 2.7.7.50, 3.6.1.74]
- 118066103: mRNA-capping enzyme-like [K13917; EC 2.7.7.50, 3.6.1.74]
- 118066736: mRNA-capping enzyme-like [K13917; EC 2.7.7.50, 3.6.1.74]
- 118066737: mRNA-capping enzyme-like [K13917; EC 2.7.7.50, 3.6.1.74]
- 118067054: mRNA-capping enzyme-like isoform X1 [K13917; EC 2.7.7.50, 3.6.1.74]
- 118069779: LOW QUALITY PROTEIN: mRNA-capping enzyme-like [K13917; EC 2.7.7.50, 3.6.1.74]
- 118069792: mRNA-capping enzyme-like [K13917; EC 2.7.7.50, 3.6.1.74]
- 118069793: LOW QUALITY PROTEIN: mRNA-capping enzyme-like [K13917; EC 2.7.7.50, 3.6.1.74]
- 118069851: mRNA-capping enzyme-like [K13917; EC 2.7.7.50, 3.6.1.74]
- 118069900: mRNA-capping enzyme-like [K13917; EC 2.7.7.50, 3.6.1.74]
- 118071350: mRNA-capping enzyme-like isoform X1 [K13917; EC 2.7.7.50, 3.6.1.74]
- 118073530: mRNA-capping enzyme-like [K13917; EC 2.7.7.50, 3.6.1.74]
- Rnmt (118070830): mRNA cap guanine-N7 methyltransferase [K00565; EC 2.1.1.56]
- TBPH (118069847): uncharacterized protein LOC118069847 isoform X1 [K23600]
- Pabp2 (118071994): polyadenylate-binding protein 2-B [K14396]
- Cpsf5 (118067568): cleavage and polyadenylation specificity factor subunit 5 [K14397]
- Cpsf6 (118074762): cleavage and polyadenylation specificity factor subunit CG7185 [K14398]
- hrg (118065159): poly(A) polymerase type 3 isoform X1 [K14376; EC 2.7.7.19]
- cbc (118068150): protein CLP1 homolog [K14399; EC 2.7.1.78]
- CPSF1 (118063892): cleavage and polyadenylation specificity factor subunit 1 [K14401]
- CPSF2 (118070574): probable cleavage and polyadenylation specificity factor subunit 2 isoform X1 [K14402]
- Cpsf73 (118068065): cleavage and polyadenylation specificity factor 73 isoform X1 [K14403; EC 3.1.27.-]
- Clp (118067383): cleavage and polyadenylation specificity factor subunit 4 [K14404]
- Wdr33 (118068197): uncharacterized protein LOC118068197 [K15542]
- Wdr82 (118073895): WD repeat-containing protein 82 [K14962]
- 118065979: serine/threonine-protein phosphatase PP1-beta catalytic subunit isoform X1 [K06269; EC 3.1.3.16]
- 118075127: serine/threonine-protein phosphatase alpha-2 isoform [K06269; EC 3.1.3.16]
- Ssu72 (118069444): RNA polymerase II subunit A C-terminal domain phosphatase SSU72 [K15544; EC 3.1.3.16]
- CstF50 (118074144): cleavage stimulation factor subunit 1 [K14406]
- CstF64 (118069269): cleavage stimulation factor subunit 2 isoform X1 [K14407]
- su(f) (118066185): protein suppressor of forked [K14408]
- Sym (118069381): symplekin [K06100]
- msi (118066149): RNA-binding protein Musashi homolog 2 isoform X1 [K14411]
- Rbp6 (118067156): RNA-binding protein Musashi homolog Rbp6 isoform X1 [K14411]
- Hrb27C (118069415): heterogeneous nuclear ribonucleoprotein 27C isoform X1 [K14411]
- pAbp (118065945): polyadenylate-binding protein [K13126]
- eRF1 (118067684): eukaryotic peptide chain release factor subunit 1 isoform X1 [K03265]
- eRF3 (118067159): eukaryotic peptide chain release factor GTP-binding subunit ERF3A [K03267]
- Upf1 (118070792): regulator of nonsense transcripts 1 homolog [K14326; EC 5.6.2.5, 5.6.2.3]
- Upf2 (118064991): regulator of nonsense transcripts 2-like [K14327]
- mts (118070996): serine/threonine-protein phosphatase 2A catalytic subunit alpha isoform [K04382; EC 3.1.3.16]
- Pp2A-29B (118064701): serine/threonine-protein phosphatase 2A 65 kDa regulatory subunit A alpha isoform isoform X1 [K03456]
- tws (118070693): serine/threonine-protein phosphatase 2A 55 kDa regulatory subunit B alpha isoform isoform X1 [K04354]
- 118069022: serine/threonine-protein phosphatase 2A regulatory subunit B'' subunit gamma-like [K11583]
- wdb (118068018): serine/threonine-protein phosphatase 2A 56 kDa regulatory subunit epsilon isoform isoform X1 [K11584]
- 118068208: serine/threonine-protein phosphatase 2A 56 kDa regulatory subunit gamma isoform-like isoform X1 [K11584]
- HBS1 (118071676): HBS1-like protein [K14416]
- pelo (118074372): protein pelota [K06965]
